Organism: Zoogloea oleivorans. Proteins placed by automatic annotation (unreviewed entries).

Sub-pathway: AMP from ADP
Step 1 of 1: adenylate kinase (EC 2.7.4.3). Genes: adk (ETQ85_09840, A0A6C2CXG6)
  AMP + ATP = 2 ADP [RHEA:12973]

Pathway: AMP biosynthesis via salvage pathway (purine metabolism) in Zoogloea oleivorans.
